7-cyano-7-deazaguanine biosynthesis in Actinomadura rayongensis

Class: Purine metabolism. Proteins placed by automatic annotation (unreviewed entries).

Member: 6-carboxytetrahydropterin synthase (EC 4.1.2.50). Genes: GQ466_12785 (A0A6I4WCX5)
  7,8-dihydroneopterin 3'-triphosphate + H2O = 6-carboxy-5,6,7,8-tetrahydropterin + triphosphate + acetaldehyde + 2 H(+) [RHEA:27966]
Member: 7-carboxy-7-deazaguanine synthase (EC 4.3.99.3). Genes: queE (GQ466_12790, A0A6I4W9G8)
  6-carboxy-5,6,7,8-tetrahydropterin + H(+) = 7-carboxy-7-carbaguanine + NH4(+) [RHEA:27974]
Member: 7-cyano-7-deazaguanine synthase (EC 6.3.4.20). Genes: queC (GQ466_12780, A0A6I4W6J7)
  7-carboxy-7-carbaguanine + NH4(+) + 2 ATP = 7-cyano-7-carbaguanine + 2 AMP + 2 diphosphate + 2 H(+) [RHEA:27982]
